Organism: Advenella kashmirensis W13003. Proteins placed by automatic annotation (unreviewed entries).

Member: UDP-glucose 4-epimerase (EC 5.1.3.2). Genes: W822_10725 (V8QW69)
  UDP-alpha-D-glucose = UDP-alpha-D-galactose [RHEA:22168]

Pathway: galactose metabolism (carbohydrate metabolism) in Advenella kashmirensis W13003.
